Phosphatidylglycerol biosynthesis in Paramagnetospirillum caucaseum

Class: Phospholipid metabolism. Proteins placed by automatic annotation (unreviewed entries).

Sub-pathway: phosphatidylglycerol from CDP-diacylglycerol
Step 2 of 2: phosphatidylglycerophosphatase (EC 3.1.3.27). Genes: H261_00987 (M2ZBG9)
  a 1,2-diacyl-sn-glycero-3-phospho-(1'-sn-glycero-3'-phosphate) + H2O = a 1,2-diacyl-sn-glycero-3-phospho-(1'-sn-glycerol) + phosphate [RHEA:33751]
